A KEGG organism pathway
Organism: Thermomonas brevis (Prokaryotes > Bacteria > other Gammaproteobacteria > Thermomonas)
Derived from the reference map by orthology, which does not show that the pathway is active here.

Reactions:
- L-Aspartate => 4-Phospho-L-aspartate. ATP + L-Aspartate <=> ADP + 4-Phospho-L-aspartate (R00480, EC 2.7.2.4). Catalysed by bifunctional aspartokinase / homoserine dehydrogenase 1: thrA (H9L17_02610); bifunctional diaminopimelate decarboxylase / aspartate kinase: H9L17_12615.
- Sulfate => Adenylyl sulfate. ATP + Sulfate <=> Diphosphate + Adenylyl sulfate (R00529, EC 2.7.7.4). Catalysed by bifunctional enzyme CysN/CysC: cysN (H9L17_02090); sulfate adenylyltransferase subunit 2: cysD (H9L17_02095).
- Pyruvate + L-Aspartate 4-semialdehyde => (2S,4S)-4-Hydroxy-2,3,4,5-tetrahydrodipicolinate. L-Aspartate 4-semialdehyde + Pyruvate <=> (2S,4S)-4-Hydroxy-2,3,4,5-tetrahydrodipicolinate + H2O (R10147, EC 4.3.3.7). Catalysed by 4-hydroxy-tetrahydrodipicolinate synthase: H9L17_14590.
- (2S,4S)-4-Hydroxy-2,3,4,5-tetrahydrodipicolinate => 2,3,4,5-Tetrahydrodipicolinate. 2,3,4,5-Tetrahydrodipicolinate + NAD+ + H2O <=> (2S,4S)-4-Hydroxy-2,3,4,5-tetrahydrodipicolinate + NADH + H+ (R04198, EC 1.17.1.8). Catalysed by 4-hydroxy-tetrahydrodipicolinate reductase: H9L17_00190.
- (2S,4S)-4-Hydroxy-2,3,4,5-tetrahydrodipicolinate => 2,3,4,5-Tetrahydrodipicolinate. 2,3,4,5-Tetrahydrodipicolinate + NADP+ + H2O <=> (2S,4S)-4-Hydroxy-2,3,4,5-tetrahydrodipicolinate + NADPH + H+ (R04199, EC 1.17.1.8). Catalysed by 4-hydroxy-tetrahydrodipicolinate reductase: H9L17_00190.

Other genes on the map:
- H9L17_03455: aspartate-semialdehyde dehydrogenase [K00133; EC 1.2.1.11]

The pathway described above: Monobactam biosynthesis - Thermomonas brevis
KEGG pathway tbv00261
Class: Metabolism > Biosynthesis of other secondary metabolites

Monobactams are beta-lactam antibiotics containing a monocyclic beta-lactam nucleus, which is structurally different from penicillin and cephalosporin core structures with another fused ring. This diagram shows biosynthesis of nocardicin A, a naturally occurring monobactam, via the pentapeptide formed by condensation of L-4-hydroxyphenylglycine (L-pHPG), L-arginine and L-serine. Other naturally occurring monobactams are also shown but the biosynthetic pathway is not yet fully characterized. Sulfazecin and other 3-aminomonobactamic acid derivatives are derived from serine or threonine, and tabtoxinine-beta-lactam is a phytotoxin. Aztreonam, a synthetic monobactam originally isolated as SQ 26,180 from Chromobacterium violaceum, is the first clinically used monobactam.
